Organism: Pseudonocardia cypriaca. Proteins placed by automatic annotation (unreviewed entries).

Other members. Genes: FB388_2404 (A0A543GG04)

Pathway: L-phenylalanine degradation (amino-acid degradation) in Pseudonocardia cypriaca.
